Methylglyoxal degradation in Steatornis caripensis

Class: Secondary metabolite metabolism. Proteins placed by automatic annotation (unreviewed entries).

Sub-pathway: (R)-lactate from methylglyoxal
Step 1 of 2: lactoylglutathione lyase (EC 4.4.1.5). Genes: Glo1 (STECAR_R08520, A0A7K6WIR9)
  (R)-S-lactoylglutathione = methylglyoxal + glutathione [RHEA:19069]
